Hydrogen sulfide biosynthesis in Streptomyces roseus

Class: Sulfur metabolism. Proteins placed by automatic annotation (unreviewed entries).

Sub-pathway: sulfite from sulfate
Step 2 of 3: adenylyl-sulfate kinase (EC 2.7.1.25). Genes: cysC (ACS04_21225, A0A0J6XIJ2)
  adenosine 5'-phosphosulfate + ATP = 3'-phosphoadenylyl sulfate + ADP + H(+) [RHEA:24152]
